Pathway: Aminoacyl-tRNA biosynthesis - Weissella soli
KEGG pathway wso00970
Organism: Weissella soli (Prokaryotes > Bacteria > Bacilli > Weissella)
Derived from the reference map by orthology, which does not show that the pathway is active here.
Only part of this genome's gene assignments is listed here.
Class: Genetic Information Processing > Translation

Reactions:
  L-Tyrosine => L-Tyrosyl-tRNA(Tyr). ATP + L-Tyrosine + tRNA(Tyr) <=> AMP + Diphosphate + L-Tyrosyl-tRNA(Tyr) (R02918, EC 6.1.1.1). Catalysed by tyrosyl-tRNA synthetase: yarS (WSWS_01441).
  L-Alanine => L-Alanyl-tRNA. ATP + L-Alanine + tRNA(Ala) <=> AMP + Diphosphate + L-Alanyl-tRNA (R03038, EC 6.1.1.7). Catalysed by alanyl-tRNA synthetase: aarS (WSWS_00318).
  L-Arginine => L-Arginyl-tRNA(Arg). ATP + L-Arginine + tRNA(Arg) <=> AMP + Diphosphate + L-Arginyl-tRNA(Arg) (R03646, EC 6.1.1.19). Catalysed by arginyl-tRNA synthetase: rarS (WSWS_00543).
  L-Asparagine => L-Asparaginyl-tRNA(Asn). ATP + L-Asparagine + tRNA(Asn) <=> AMP + Diphosphate + L-Asparaginyl-tRNA(Asn) (R03648, EC 6.1.1.22). Catalysed by asparaginyl-tRNA synthetase: narS (WSWS_00600).
  L-Asparaginyl-tRNA(Asn) => L-Aspartyl-tRNA(Asn). L-Asparaginyl-tRNA(Asn) + L-Glutamate + Orthophosphate + ADP <=> L-Aspartyl-tRNA(Asn) + L-Glutamine + ATP + H2O (R04212, EC 6.3.5.6). Catalysed by aspartyl-tRNA(Asn)/glutamyl-tRNA(Gln) amidotransferase subunit A: gatA (WSWS_00894); aspartyl-tRNA(Asn)/glutamyl-tRNA(Gln) amidotransferase subunit B: gatB (WSWS_00893); aspartyl-tRNA(Asn)/glutamyl-tRNA(Gln) amidotransferase subunit C: gatC (WSWS_00895).
  L-Cysteine => L-Cysteinyl-tRNA(Cys). ATP + L-Cysteine + tRNA(Cys) <=> AMP + Diphosphate + L-Cysteinyl-tRNA(Cys) (R03650, EC 6.1.1.16). Catalysed by cysteinyl-tRNA synthetase: carS (WSWS_00135).
  L-Glutamate => L-Glutamyl-tRNA(Gln). ATP + L-Glutamate + tRNA(Gln) <=> AMP + Diphosphate + L-Glutamyl-tRNA(Gln) (R03651, EC 6.1.1.24). Catalysed by nondiscriminating glutamyl-tRNA synthetase: gltX (WSWS_01343).
  Glutaminyl-tRNA => L-Glutamyl-tRNA(Gln). Glutaminyl-tRNA + L-Glutamate + Orthophosphate + ADP <=> L-Glutamyl-tRNA(Gln) + L-Glutamine + ATP + H2O (R03905, EC 6.3.5.7). Catalysed by aspartyl-tRNA(Asn)/glutamyl-tRNA(Gln) amidotransferase subunit A: gatA; aspartyl-tRNA(Asn)/glutamyl-tRNA(Gln) amidotransferase subunit B: gatB; aspartyl-tRNA(Asn)/glutamyl-tRNA(Gln) amidotransferase subunit C: gatC.
  Glycine => Glycyl-tRNA(Gly). ATP + Glycine + tRNA(Gly) <=> AMP + Diphosphate + Glycyl-tRNA(Gly) (R03654, EC 6.1.1.14). Catalysed by glycyl-tRNA synthetase alpha chain: glyQ (WSWS_00417); glycyl-tRNA synthetase beta chain: glyS (WSWS_00418).
  L-Histidine => L-Histidyl-tRNA(His). ATP + L-Histidine + tRNA(His) <=> AMP + Diphosphate + L-Histidyl-tRNA(His) (R03655, EC 6.1.1.21). Catalysed by histidyl-tRNA synthetase: harS (WSWS_00581).
  L-Isoleucine => L-Isoleucyl-tRNA(Ile). ATP + L-Isoleucine + tRNA(Ile) <=> AMP + Diphosphate + L-Isoleucyl-tRNA(Ile) (R03656, EC 6.1.1.5). Catalysed by isoleucyl-tRNA synthetase: iarS (WSWS_00486).
  L-Leucine => L-Leucyl-tRNA. ATP + L-Leucine + tRNA(Leu) <=> AMP + Diphosphate + L-Leucyl-tRNA (R03657, EC 6.1.1.4). Catalysed by leucyl-tRNA synthetase: larS (WSWS_00083).
  L-Lysine => L-Lysyl-tRNA. ATP + L-Lysine + tRNA(Lys) <=> AMP + Diphosphate + L-Lysyl-tRNA (R03658, EC 6.1.1.6). Catalysed by lysyl-tRNA synthetase, class II: karS (WSWS_01461).
  L-Methionine => L-Methionyl-tRNA. ATP + L-Methionine + tRNA(Met) <=> AMP + Diphosphate + L-Methionyl-tRNA (R03659, EC 6.1.1.10). Catalysed by methionyl-tRNA synthetase: WSWS_01574.
  L-Methionyl-tRNA + 10-Formyltetrahydrofolate <=> Tetrahydrofolate + N-Formylmethionyl-tRNA (R03940, EC 2.1.2.9). Catalysed by methionyl-tRNA formyltransferase: WSWS_01156.
  L-Phenylalanine => L-Phenylalanyl-tRNA(Phe). ATP + L-Phenylalanine + tRNA(Phe) <=> AMP + Diphosphate + L-Phenylalanyl-tRNA(Phe) (R03660, EC 6.1.1.20). Catalysed by phenylalanyl-tRNA synthetase alpha chain: pheS (WSWS_01342); phenylalanyl-tRNA synthetase beta chain: pheT (WSWS_01341).
  L-Proline => L-Prolyl-tRNA(Pro). ATP + L-Proline + tRNA(Pro) <=> AMP + Diphosphate + L-Prolyl-tRNA(Pro) (R03661, EC 6.1.1.15). Catalysed by prolyl-tRNA synthetase: parS (WSWS_00337).
  L-Serine => L-Seryl-tRNA(Ser). ATP + L-Serine + tRNA(Ser) <=> AMP + Diphosphate + L-Seryl-tRNA(Ser) (R03662, EC 6.1.1.11). Catalysed by seryl-tRNA synthetase: sarS (WSWS_00067).
  L-Threonine => L-Threonyl-tRNA(Thr). ATP + L-Threonine + tRNA(Thr) <=> AMP + Diphosphate + L-Threonyl-tRNA(Thr) (R03663, EC 6.1.1.3). Catalysed by threonyl-tRNA synthetase: tarS (WSWS_00353).
  L-Tryptophan => L-Tryptophanyl-tRNA(Trp). ATP + L-Tryptophan + tRNA(Trp) <=> AMP + Diphosphate + L-Tryptophanyl-tRNA(Trp) (R03664, EC 6.1.1.2). Catalysed by tryptophanyl-tRNA synthetase: warS (WSWS_00163).
  L-Valine => L-Valyl-tRNA(Val). ATP + L-Valine + tRNA(Val) <=> AMP + Diphosphate + L-Valyl-tRNA(Val) (R03665, EC 6.1.1.9). Catalysed by valyl-tRNA synthetase: varS (WSWS_00993).
  L-Aspartate => L-Aspartyl-tRNA(Asp). tRNA(Asp) + L-Aspartate + ATP <=> L-Aspartyl-tRNA(Asp) + Diphosphate + AMP (R05577, EC 6.1.1.12). Catalysed by aspartyl-tRNA synthetase: darS (WSWS_00582).
  L-Glutamate => L-Glutamyl-tRNA(Glu). tRNA(Glu) + L-Glutamate + ATP <=> L-Glutamyl-tRNA(Glu) + Diphosphate + AMP (R05578, EC 6.1.1.24). Catalysed by nondiscriminating glutamyl-tRNA synthetase: gltX.
  L-Serine => L-Seryl-tRNA(Sec). ATP + L-Serine + tRNA(Sec) <=> AMP + Diphosphate + L-Seryl-tRNA(Sec) (R08218, EC 6.1.1.11). Catalysed by seryl-tRNA synthetase: sarS.

Other genes on the map:
  WSWS_01371: tRNA-Asn [K14220]
  WSWS_01453: tRNA-Asn [K14220]
  WSWS_01430: tRNA-Cys [K14222]
  WSWS_01176: tRNA-Ile [K14227]
  WSWS_01272: tRNA-Met [K14230]
  WSWS_01426: tRNA-Trp [K14235]
  WSWS_00020: tRNA-Tyr [K14236]
